DUMP biosynthesis in Acidihalobacter prosperus

Class: Pyrimidine metabolism. Proteins placed by automatic annotation (unreviewed entries).

Sub-pathway: dUMP from dCTP (dUTP route)
Step 1 of 2: dCTP deaminase (EC 3.5.4.13). Genes: dcd (Thpro_021261, A0A1A6C6M4)
  dCTP + H2O + H(+) = dUTP + NH4(+) [RHEA:22680]
Step 2 of 2: dUTP diphosphatase (EC 3.6.1.23). Genes: dut (Thpro_022545, A0A1A6C161)
  dUTP + H2O = dUMP + diphosphate + H(+) [RHEA:10248]
